# Nutrient uptake > nitrogen assimilation > ammonium assimilation > glutamine synthetase activities > plastidial glutamine synthetase (GLN2)

Organism: Aquilegia oxysepala
Source: MapMan bin assignment (PLAZA 5.0)

Genes assigned to this bin (1):
- Aqoxy5G00544

Identifier: 25.1.4.1.2
Parent bin: Nutrient uptake > nitrogen assimilation > ammonium assimilation > glutamine synthetase activities
